7,8-dihydroneopterin triphosphate biosynthesis in Microbacterium lemovicicum

Class: Cofactor biosynthesis. Proteins placed by automatic annotation (unreviewed entries).

Sub-pathway: 7,8-dihydroneopterin triphosphate from GTP
Step 1 of 1: GTP cyclohydrolase I (EC 3.5.4.16). Genes: folE (CVS47_00229, A0A3Q9IYS8)
  GTP + H2O = 7,8-dihydroneopterin 3'-triphosphate + formate + H(+) [RHEA:17473]
